MapMan bin: Amino acid metabolism > biosynthesis > shikimate family > tryptophan > anthranilate synthase heterodimer > subunit beta
Species: Aegilops tauschii
Database: MapMan bin assignment (PLAZA 5.0)
Identifier: 4.1.5.3.1.2
Parent bin: Amino acid metabolism > biosynthesis > shikimate family > tryptophan > anthranilate synthase heterodimer

Genes assigned to this bin (2):
- AET3Gv20076400
- AET2Gv20740100
